Carbohydrates and related molecules in Beggiatoa leptomitiformis D 402
Subsystem of EMBL GEMs Beggiatoa leptomitiformis D 402, a genome-scale metabolic model of Beggiatoa leptomitiformis D 402. It holds 4 reactions and 2 genes.
The model file names no subsystems; reactions are grouped by the subsystem or pathway that their identifiers have in BiGG, VMH, KEGG or MetaCyc, so a group may be only a fragment of its pathway.

- 2 Glyoxylate + H+ -> CO2 + 2 Hydroxy 3 oxopropanoate in the cytosol. Glyoxalate carboligase (EC 4.1.1.47), no gene assigned.
- (R)-Glycerate + NAD+ <-> H+ + NADH + 2 Hydroxy 3 oxopropanoate in the cytosol. 2 hydroxy 3 oxopropionate reductase  NAD (EC 1.1.1, 1.1.1.60), encoded by WP_062151710.1.
- ATP + 2-Inosose -> ADP + Dihydroxyacetone phosphate + 2 H+ + Malonate semialdehyde in the cytosol. Inositol catabolic reactions  lumped, no gene assigned.
- 2-Methylcitrate <-> Methylisocitrate in the cytosol. Methyl cis aconitase, encoded by WP_062155232.1.

Genes: WP_062151710.1, WP_062155232.1